2016519.3 (emmamglass/ProbioticsAndWomensHealth): Selenocompound metabolism
Organism: Francisella opportunistica
4 reactions and 14 genes.
The model file names no subsystems; reactions are grouped by the subsystem or pathway that their identifiers have in BiGG, VMH, KEGG or MetaCyc, so a group may be only a fragment of its pathway.
The model names genes by KEGG entries, such as cthm:CFE_1006. These are probably homologs, not this organism's own genes.

- Selenite + 3 NADPH + 4 H+ <-> Selenide + 3 H2O + 3 NADP in the cytosol. Hydrogen selenide:NADP+ oxidoreductase (EC 1.8.1.-, 1.8.1.9), encoded by cthm:CFE_1006 or frm:BBG19_1217 or mkn:MKAN_27165 or nat:NJ7G_1520.
- H2O + ATP + Selenide <-> Selenophosphate + Phosphate + AMP + H+ in the cytosol. Selenide,Water Dikinase (EC 2.7.9.3), encoded by mic:Mic7113_5871 or metu:GNH96_04815.
- Methylselenic acid + 2 NADPH + 3 H+ <-> Methaneselenol + 2 H2O + 2 NADP in the cytosol. methaneselenol:NADP+ oxidoreductase (EC 1.8.1.9), encoded by cthm:CFE_1006 or frm:BBG19_1217 or mkn:MKAN_27165 or nat:NJ7G_1520.
- Selenate + ATP <-> PPi + Adenylylselenate in the cytosol. ATP:selenate adenylyltransferase (EC 2.7.7.4), encoded by azz:DEW08_13305 or brk:CWS35_01960 or acry:AC20117_02190 or bja:bll1475 or nio:NITINOP_1277 or frm:BBG19_0962 or frm:BBG19_0960 or pmob:HG718_01310.

Genes: cthm:CFE_1006, frm:BBG19_1217, mkn:MKAN_27165, nat:NJ7G_1520, azz:DEW08_13305, brk:CWS35_01960, acry:AC20117_02190, bja:bll1475, nio:NITINOP_1277, frm:BBG19_0962, frm:BBG19_0960, pmob:HG718_01310, mic:Mic7113_5871, metu:GNH96_04815